One subsystem of EMBL GEMs Legionella longbeachae NSW150, a genome-scale metabolic model of Legionella longbeachae NSW150: 11 reactions and 10 genes.
The model file names no subsystems; reactions are grouped by the subsystem or pathway that their identifiers have in BiGG, VMH, KEGG or MetaCyc, so a group may be only a fragment of its pathway.

1. Glucose 6-phosphate dehydrogenase, EC 1.1.1.49
   D-Glucose 6-phosphate + NADP+ <-> 6-phospho-D-glucono-1,5-lactone + H+ + NADPH  (cytosol)
   Genes: zwf [WP_003635098_1]

2. 6-phosphogluconolactonase, EC 3.1.1.31
   6-phospho-D-glucono-1,5-lactone + H2O -> 6-Phospho-D-gluconate + H+  (cytosol)
   Genes: pgl [WP_003635099_1]

3. 6-phosphogluconate dehydratase, EC 4.2.1.12
   6-Phospho-D-gluconate -> 2-Dehydro-3-deoxy-D-gluconate 6-phosphate + H2O  (cytosol)
   Genes: edd [WP_003635100_1]

4. 2-dehydro-3-deoxy-phosphogluconate aldolase, EC 4.1.2.55
   2-Dehydro-3-deoxy-D-gluconate 6-phosphate -> Glyceraldehyde 3-phosphate + Pyruvate  (cytosol)
   Genes: LLO_RS14205 [WP_003635102_1] or LLO_RS09965 [WP_003636832_1]

5. Transaldolase, EC 2.2.1.2
   Glyceraldehyde 3-phosphate + Sedoheptulose 7-phosphate <-> D-Erythrose 4-phosphate + D-Fructose 6-phosphate  (cytosol)

6. Transketolase, EC 2.2.1.1
   D-Erythrose 4-phosphate + D-Xylulose 5-phosphate <-> D-Fructose 6-phosphate + Glyceraldehyde 3-phosphate  (cytosol)
   Genes: tkt [WP_003634246_1]

7. Transketolase, EC 2.2.1.1
   Alpha-D-Ribose 5-phosphate + D-Xylulose 5-phosphate <-> Glyceraldehyde 3-phosphate + Sedoheptulose 7-phosphate  (cytosol)
   Genes: tkt [WP_003634246_1]

8. Glucose 6 phosphate isomerase, EC 5.3.1.9
   D-Glucose 6-phosphate <-> Beta D glucose 6 phosphate  (cytosol)
   Genes: pgi [WP_012978915_1]

9. Beta-D-Glucose-6-phosphate NADP+ 1-oxoreductase, EC 1.1.1.49
   NADP+ + Beta D glucose 6 phosphate -> 6-phospho-D-glucono-1,5-lactone + H+ + NADPH  (cytosol)
   Genes: zwf [WP_003635098_1]

10. Ribose-5-phosphate isomerase, EC 5.3.1.6
   Alpha-D-Ribose 5-phosphate <-> D-Ribulose 5-phosphate  (cytosol)
   Genes: LLO_RS07990 [WP_003631656_1] or rpiA [WP_003634120_1]

11. Ribulose 5-phosphate 3-epimerase, EC 5.1.3.1
   D-Ribulose 5-phosphate <-> D-Xylulose 5-phosphate  (cytosol)
   Genes: rpe [WP_012978834_1]

Genes: LLO_RS14205, LLO_RS09965, edd, zwf, pgi, pgl, rpe, LLO_RS07990, rpiA, tkt

Subsystem: Pentose phosphate pathway